A KEGG organism pathway
Organism: Agrobacterium rubi (Prokaryotes > Bacteria > Alphaproteobacteria > Agrobacterium)
Projected from a reference pathway through KEGG orthologs, so not all of it need apply to this organism.

Reactions
  Daidzin => Daidzein. Daidzin + H2O <=> Daidzein + beta-D-Glucose (R13051, EC 3.2.1.21). Catalysed by beta-glucosidase: G6M88_16205; beta-glucosidase: G6M88_19750.
  Genistin => Genistein. Genistin + H2O <=> Genistein + beta-D-Glucose (R13052, EC 3.2.1.21). Catalysed by beta-glucosidase: G6M88_16205; beta-glucosidase: G6M88_19750.
  Isoquercitrin => Quercetin. Isoquercitrin + H2O <=> Quercetin + beta-D-Glucose (R13065, EC 3.2.1.21). Catalysed by beta-glucosidase: G6M88_16205; beta-glucosidase: G6M88_19750.
  Naringenin 7-O-beta-D-glucoside => Naringenin. Naringenin 7-O-beta-D-glucoside + H2O <=> Naringenin + beta-D-Glucose (R13081, EC 3.2.1.21). Catalysed by beta-glucosidase: G6M88_16205; beta-glucosidase: G6M88_19750.

This pathway is Degradation of flavonoids - Agrobacterium rubi.
KEGG pathway arui00946
Class: Metabolism > Biosynthesis of other secondary metabolites
